Organism: Yoonia maricola. Proteins placed by automatic annotation (unreviewed entries).

Other members. Genes: BC777_3325 (A0A2M8W336)

Pathway: purine nucleoside salvage (purine metabolism) in Yoonia maricola.
